Propanoate metabolism - Microbacterium galbinum
KEGG pathway mgab00640
Organism: Microbacterium galbinum (Prokaryotes > Bacteria > Actinomycetota > Microbacterium)
Genes are placed on KEGG's reference pathway by orthology. The organism may not use every step.
Only part of this genome's gene assignments is listed here.
Class: Metabolism > Carbohydrate metabolism

## Reactions
  Propanoyl-CoA <=> Propenoyl-CoA. Propanoyl-CoA + Oxygen <=> Propenoyl-CoA + Hydrogen peroxide (R12356, EC 1.3.3.6). Catalysed by acyl-CoA oxidase: KV396_09010.
  Propenoyl-CoA <=> 3-Hydroxypropionyl-CoA. 3-Hydroxypropionyl-CoA <=> Propenoyl-CoA + H2O (R03045, EC 4.2.1.17). Catalysed by enoyl-CoA hydratase: KV396_04190.
  3-Oxopropanoate => Acetyl-CoA. 3-Oxopropanoate + CoA + NAD+ <=> Acetyl-CoA + CO2 + NADH + H+ (R00705, EC 1.2.1.18, 1.2.1.27). Catalysed by malonate-semialdehyde dehydrogenase (acetylating) / methylmalonate-semialdehyde dehydrogenase: KV396_01655, KV396_04205.
  3-Oxopropanoate => Acetyl-CoA. 3-Oxopropanoate + CoA + NADP+ <=> Acetyl-CoA + CO2 + NADPH + H+ (R00706, EC 1.2.1.18). Catalysed by malonate-semialdehyde dehydrogenase (acetylating) / methylmalonate-semialdehyde dehydrogenase: KV396_01655, KV396_04205.
  Propanoyl-CoA => (S)-Methylmalonyl-CoA. ATP + Propanoyl-CoA + HCO3- <=> ADP + Orthophosphate + (S)-Methylmalonyl-CoA (R01859, EC 6.4.1.3). Catalysed by acetyl-CoA/propionyl-CoA/long-chain acyl-CoA carboxylase, biotin carboxylase, biotin carboxyl carrier protein: KV396_01010; propionyl-CoA/long-chain acyl-CoA carboxylase carboxyl transferase subunit: KV396_00965.
  Oxaloacetate + Propanoyl-CoA <=> 2-Methylcitrate. 2-Methylcitrate + CoA <=> Propanoyl-CoA + Oxaloacetate + H2O (R00931, EC 2.3.3.5). Catalysed by 2-methylcitrate synthase: KV396_04325.
  2-Methylcitrate => (Z)-But-2-ene-1,2,3-tricarboxylate. 2-Methylcitrate <=> (Z)-But-2-ene-1,2,3-tricarboxylate + H2O (R04424, EC 4.2.1.79). Catalysed by 2-methylcitrate dehydratase: KV396_04335.
  (Z)-But-2-ene-1,2,3-tricarboxylate <=> (2S,3R)-3-Hydroxybutane-1,2,3-tricarboxylate. (2S,3R)-3-Hydroxybutane-1,2,3-tricarboxylate <=> (Z)-But-2-ene-1,2,3-tricarboxylate + H2O (R04425, EC 4.2.1.99). Catalysed by aconitate hydratase A / 2-methylisocitrate dehydratase: KV396_15160.
  (2S,3R)-3-Hydroxybutane-1,2,3-tricarboxylate <=> Succinate. (2S,3R)-3-Hydroxybutane-1,2,3-tricarboxylate <=> Pyruvate + Succinate (R00409, EC 4.1.3.30). Catalysed by isocitrate/methylisocitrate lyase: aceA (KV396_02615); methylisocitrate lyase: prpB (KV396_04330).
  Propanoyl-CoA <=> Propionyladenylate. Propionyladenylate + CoA <=> AMP + Propanoyl-CoA (R00926, EC 6.2.1.1). Catalysed by acetyl-CoA synthetase: acs (KV396_02245), KV396_05885.
  Propionyladenylate <=> Propanoate. ATP + Propanoate <=> Diphosphate + Propionyladenylate (R01354, EC 6.2.1.1). Catalysed by acetyl-CoA synthetase: acs, KV396_05885.
  Propanoyl phosphate <=> Propanoyl-CoA. Propanoyl-CoA + Orthophosphate <=> Propanoyl phosphate + CoA (R00921, EC 2.3.1.8). Catalysed by phosphate acetyltransferase: pta (KV396_02350).
  Thiamin diphosphate + 2-Oxobutanoate => 2-(alpha-Hydroxypropyl)thiamine diphosphate. 2-Oxobutanoate + Thiamin diphosphate <=> 2-(alpha-Hydroxypropyl)thiamine diphosphate + CO2 (R10996, EC 1.2.4.4). Catalysed by 2-oxoisovalerate dehydrogenase E1 component subunit alpha: KV396_05785, pdhA (KV396_14265); 2-oxoisovalerate dehydrogenase E1 component subunit beta: KV396_05780, KV396_11330, KV396_14270.
  2-(alpha-Hydroxypropyl)thiamine diphosphate + Enzyme N6-(lipoyl)lysine <=> Enzyme N6-(S-propyldihydrolipoyl)lysine + Thiamin diphosphate (R10997, EC 1.2.4.4). Catalysed by 2-oxoisovalerate dehydrogenase E1 component subunit alpha: KV396_05785, pdhA; 2-oxoisovalerate dehydrogenase E1 component subunit beta: KV396_05780, KV396_11330, KV396_14270.
  Enzyme N6-(S-propyldihydrolipoyl)lysine => Enzyme N6-(dihydrolipoyl)lysine + Propanoyl-CoA. Propanoyl-CoA + Enzyme N6-(dihydrolipoyl)lysine <=> CoA + Enzyme N6-(S-propyldihydrolipoyl)lysine (R10998, EC 2.3.1.168). Catalysed by 2-oxoisovalerate dehydrogenase E2 component (dihydrolipoyl transacylase): KV396_05775.
  Enzyme N6-(dihydrolipoyl)lysine => Enzyme N6-(lipoyl)lysine. Enzyme N6-(dihydrolipoyl)lysine + NAD+ <=> Enzyme N6-(lipoyl)lysine + NADH + H+ (R07618, EC 1.8.1.4). Catalysed by dihydrolipoyl dehydrogenase: lpdA (KV396_00070), lpdA (KV396_15260).
  Propanoate <=> Propanoyl phosphate. ATP + Propanoate <=> ADP + Propanoyl phosphate (R01353, EC 2.7.2.1). Catalysed by acetate kinase: KV396_02345.
  beta-Alanine <=> 3-Oxopropanoate. beta-Alanine + 2-Oxoglutarate <=> 3-Oxopropanoate + L-Glutamate (R00908, EC 2.6.1.19). Catalysed by 4-aminobutyrate aminotransferase / (S)-3-amino-2-methylpropionate transaminase / 5-aminovalerate transaminase: gabT (KV396_02595).
  Acetyl-CoA => Malonyl-CoA. ATP + Acetyl-CoA + HCO3- <=> ADP + Orthophosphate + Malonyl-CoA (R00742, EC 6.4.1.2). Catalysed by acetyl-CoA/propionyl-CoA/long-chain acyl-CoA carboxylase, biotin carboxylase, biotin carboxyl carrier protein: KV396_01010.
  (S)-Methylmalonate semialdehyde => Propanoyl-CoA. (S)-Methylmalonate semialdehyde + CoA + NAD+ <=> Propanoyl-CoA + CO2 + NADH + H+ (R00935, EC 1.2.1.27). Catalysed by malonate-semialdehyde dehydrogenase (acetylating) / methylmalonate-semialdehyde dehydrogenase: KV396_01655, KV396_04205.
  Succinate <=> Succinyl-CoA. ATP + Succinate + CoA <=> ADP + Orthophosphate + Succinyl-CoA (R00405, EC 6.2.1.5). Catalysed by succinyl-CoA synthetase alpha subunit: sucD (KV396_10990); succinyl-CoA synthetase beta subunit: sucC (KV396_10985).
  2-Hydroxybutanoic acid <=> 2-Oxobutanoate. 2-Hydroxybutanoic acid + NAD+ <=> 2-Oxobutanoate + NADH + H+ (R01000, EC 1.1.1.27). Catalysed by L-lactate dehydrogenase: KV396_15395.

## Modules complete in this genome
  Methylcitrate cycle (M00982)
